A/V-type ATP synthase in Odoribacter splanchnicus DSM 20712

Genome GCF_000190535.1 (Bacteroidota); 6 of 8 orthologous groups present.

- NtpA, Archaeal/vacuolar-type H+-ATPase catalytic subunit A/Vma1 (COG1155; EC 7.1.2.2): ODOSP_RS09690 (WP_013612141.1, 585 aa)
  ATP + H2O + 4 H(+)(in) = ADP + phosphate + 5 H(+)(out)
- NtpB, Archaeal/vacuolar-type H+-ATPase subunit B/Vma2 (COG1156; EC 7.1.2.2): ODOSP_RS09685 (WP_013612140.1, 439 aa)
  ATP + H2O + 4 H(+)(in) = ADP + phosphate + 5 H(+)(out)
- NtpI, Archaeal/vacuolar-type H+-ATPase subunit I/STV1 (COG1269; EC 7.1.2.2): ODOSP_RS09675 (WP_228026162.1, 628 aa)
  ATP + H2O + 4 H(+)(in) = ADP + phosphate + 5 H(+)(out)
- NtpE, Archaeal/vacuolar-type H+-ATPase subunit E/Vma4 (COG1390; EC 7.1.2.2): ODOSP_RS09700 (WP_013612143.1, 201 aa)
  ATP + H2O + 4 H(+)(in) = ADP + phosphate + 5 H(+)(out)
- NtpD, Archaeal/vacuolar-type H+-ATPase subunit D/Vma8 (COG1394; EC 7.1.2.2): ODOSP_RS09680 (WP_013612139.1, 199 aa)
  ATP + H2O + 4 H(+)(in) = ADP + phosphate + 5 H(+)(out)
- NtpC, Archaeal/vacuolar-type H+-ATPase subunit C/Vma6 (COG1527; EC 7.1.2.2): ODOSP_RS09695 (WP_013612142.1, 271 aa)
  ATP + H2O + 4 H(+)(in) = ADP + phosphate + 5 H(+)(out)
Not found in this genome: NtpF (COG1436), NtpH (COG2811)
